7,8-dihydroneopterin triphosphate biosynthesis in Vitis vinifera

Class: Cofactor biosynthesis. Proteins placed by automatic annotation (unreviewed entries).

Sub-pathway: 7,8-dihydroneopterin triphosphate from GTP
Step 1 of 1: GTP cyclohydrolase I (EC 3.5.4.16). Genes: VIT_03s0132g00150 (F6HJF9), VIT_01s0026g02630 (F6HPQ1), gchI (W6FFI6)
  GTP + H2O = 7,8-dihydroneopterin 3'-triphosphate + formate + H(+) [RHEA:17473]
